# Phenazine biosynthesis - Trinickia violacea
KEGG pathway tvl00405
Organism: Trinickia violacea (Prokaryotes > Bacteria > Betaproteobacteria > Trinickia)
The steps and any description are KEGG's general ones. This genome's genes are matched to them by orthology.
Only part of this genome's gene assignments is listed here.
Class: Metabolism > Biosynthesis of other secondary metabolites

Pyocyanine biosynthesis, chorismate => pyocyanine (module M00835, partly present):
Step 1: Chorismate => 2-Amino-2-deoxyisochorismate. 2-Amino-2-deoxyisochorismate + L-Glutamate <=> Chorismate + L-Glutamine (R08956, EC 2.6.1.86). Catalysed by 2-amino-4-deoxychorismate synthase: FAZ95_31785.
Step 2: 2-Amino-2-deoxyisochorismate => (5S,6S)-6-Amino-5-hydroxycyclohexa-1,3-diene-1-carboxylate. 2-Amino-2-deoxyisochorismate + H2O <=> (5S,6S)-6-Amino-5-hydroxycyclohexa-1,3-diene-1-carboxylate + Pyruvate (R11463, EC 3.3.2.15). Catalysed by trans-2,3-dihydro-3-hydroxyanthranilic acid synthase: FAZ95_31780.
Step 3: (5S,6S)-6-Amino-5-hydroxycyclohexa-1,3-diene-1-carboxylate <=> (1R,6S)-6-Amino-5-oxocyclohex-2-ene-1-carboxylate (R09707, EC 5.3.3.17). Catalysed by trans-2,3-dihydro-3-hydroxyanthranilate isomerase: FAZ95_31790.
Step 4: (1R,6S)-6-Amino-5-oxocyclohex-2-ene-1-carboxylate => (1R,5aS,6R)-4a-Hydroxy-1,4,4a,5,5a,6,9,10a-octahydrophenazine-1,6-dicarboxylate. 2 (1R,6S)-6-Amino-5-oxocyclohex-2-ene-1-carboxylate <=> (1R,5aS,6R)-4a-Hydroxy-1,4,4a,5,5a,6,9,10a-octahydrophenazine-1,6-dicarboxylate + H2O (R11568). Catalysed by phenazine biosynthesis protein: FAZ95_31775.
Step 5: (1R,5aS,6R)-4a-Hydroxy-1,4,4a,5,5a,6,9,10a-octahydrophenazine-1,6-dicarboxylate => (1R,6R)-1,4,5,5a,6,9-Hexahydrophenazine-1,6-dicarboxylate. (1R,5aS,6R)-4a-Hydroxy-1,4,4a,5,5a,6,9,10a-octahydrophenazine-1,6-dicarboxylate <=> (1R,6R)-1,4,5,5a,6,9-Hexahydrophenazine-1,6-dicarboxylate + H2O (R11569). Catalysed by phenazine biosynthesis protein: FAZ95_31775.
Step 6: (1R,6R)-1,4,5,5a,6,9-Hexahydrophenazine-1,6-dicarboxylate => (1R,10aS)-1,4,10,10a-Tetrahydrophenazine-1-carboxylate. (1R,6R)-1,4,5,5a,6,9-Hexahydrophenazine-1,6-dicarboxylate + Oxygen <=> (1R,10aS)-1,4,10,10a-Tetrahydrophenazine-1-carboxylate + Hydrogen peroxide + CO2 (R11570). Non-enzymatic.
Step 7: (1R,10aS)-1,4,10,10a-Tetrahydrophenazine-1-carboxylate => (10aS)-10,10a-Dihydrophenazine-1-carboxylate. (1R,10aS)-1,4,10,10a-Tetrahydrophenazine-1-carboxylate + Oxygen <=> (10aS)-10,10a-Dihydrophenazine-1-carboxylate + Hydrogen peroxide (R11491, EC 1.10.3.16). Catalysed by dihydrophenazinedicarboxylate synthase: FAZ95_31795.
Step 8: (10aS)-10,10a-Dihydrophenazine-1-carboxylate <=> 5,10-Dihydrophenazine-1-carboxylate (R11576). Non-enzymatic.
Step 9: 5,10-Dihydrophenazine-1-carboxylate => Phenazine-1-carboxylate. 5,10-Dihydrophenazine-1-carboxylate + Oxygen <=> Phenazine-1-carboxylate + Hydrogen peroxide (R11577). Non-enzymatic.
Step 10: Phenazine-1-carboxylate => 5-Methylphenazine-1-carboxylate. Reaction R11533.
Step 11: 5-Methylphenazine-1-carboxylate => Pyocyanine. Reaction R11346.

Further reactions:
  Chorismate => Anthranilate. Chorismate + L-Glutamine <=> Anthranilate + Pyruvate + L-Glutamate (R00986, EC 4.1.3.27). Catalysed by anthranilate synthase component I: FAZ95_19450; anthranilate synthase component II: FAZ95_19455.
  (1R,6R)-1,4,5,5a,6,9-Hexahydrophenazine-1,6-dicarboxylate => (1R,10aS)-1,4,10,10a-Tetrahydrophenazine-1,6-dicarboxylate. (1R,6R)-1,4,5,5a,6,9-Hexahydrophenazine-1,6-dicarboxylate + Oxygen <=> (1R,10aS)-1,4,10,10a-Tetrahydrophenazine-1,6-dicarboxylate + Hydrogen peroxide (R11489, EC 1.10.3.16). Catalysed by dihydrophenazinedicarboxylate synthase: FAZ95_31795.
  (1R,10aS)-1,4,10,10a-Tetrahydrophenazine-1,6-dicarboxylate => (5aS)-5,5a-Dihydrophenazine-1,6-dicarboxylate. (1R,10aS)-1,4,10,10a-Tetrahydrophenazine-1,6-dicarboxylate + Oxygen <=> (5aS)-5,5a-Dihydrophenazine-1,6-dicarboxylate + Hydrogen peroxide (R11490, EC 1.10.3.16). Catalysed by dihydrophenazinedicarboxylate synthase: FAZ95_31795.
  (1R)-1,4,5,10-Tetrahydrophenazine-1-carboxylate => 5,10-Dihydrophenazine-1-carboxylate. (1R)-1,4,5,10-Tetrahydrophenazine-1-carboxylate + Oxygen <=> 5,10-Dihydrophenazine-1-carboxylate + Hydrogen peroxide (R11492, EC 1.10.3.16). Catalysed by dihydrophenazinedicarboxylate synthase: FAZ95_31795.
